Glycosylphosphatidylinositol-anchor biosynthesis in Oryza sativa Japonica Group

Class: Glycolipid biosynthesis. Proteins placed by automatic annotation (unreviewed entries).

Other members. Genes: B7EBR9, B7EGI9, B7EKW8, B7EMD4, B7EMV0, B7ENF7, B7EQG6, B7EQG7, B7EY30, B7F9D1, Os05g0165400 (Q0DKG4), PIGF (Q0PGJ2), Os03g0670200 (Q10FE9), Os03g0129000 (Q10SA7), Os12g0596900 (Q2QMP3), Os12g0498700 (Q2QQC9), Os10g0170300 (Q33AP3), Os01g0907300 (Q5N713), Os02g0622200 (Q6K9N0), Os02g0219400 (Q6Z6K3), Os02g0688900 (Q6ZGZ4), Os04g0678800 (Q7XKF2), Os07g0270950 (A0A0N7KN88), Os01g0166400 (A0A0P0UYG8), Os01g0870201 (A0A0P0VB18), Os02g0581000 (A0A0P0VKT4), Os02g0781600 (A0A0P0VQ96), Os10g0200800 (A0A0P0XT63)
